# beta-Lactam resistance - Streptomyces violaceoruber
KEGG pathway svu01501
Organism: Streptomyces violaceoruber (Prokaryotes > Bacteria > Actinomycetota > Streptomyces)
Derived from the reference map by orthology, which does not show that the pathway is active here.
Class: Human Diseases > Drug resistance: antimicrobial

Interactions and regulation (reference wiring, genes placed by orthology):
B1H20_33125 [penP] inhibits beta-Lactam antibiotics.
beta-Lactam antibiotics inhibits B1H20_23545 [mrcA], B1H20_10040 [mrdA] and B1H20_07345 [ftsI].
beta-Lactam antibiotics indirectly activates B1H20_23910 [oppA] group (B1H20_23910 [oppA], B1H20_23935 [oppA], B1H20_23915 [oppB], B1H20_23940 [oppB], B1H20_23920 [oppC], B1H20_23945 [oppC], B1H20_23925 [oppD], B1H20_23950 [oppD], B1H20_23930 [oppF], B1H20_23955 [oppF]).
beta-Lactam antibiotics activates B1H20_02055 [blaR1].
B1H20_23910 [oppA] group indirectly activates B1H20_10850 [nagZ]/B1H20_24550 [nagZ].

Genes:
B1H20_10850: beta-N-acetylhexosaminidase [K01207; EC 3.2.1.52]
B1H20_24550: sugar hydrolase [K01207; EC 3.2.1.52]
B1H20_23910: peptide ABC transporter substrate-binding protein [K15580]
B1H20_23935: peptide ABC transporter substrate-binding protein [K15580]
B1H20_23915: ABC transporter permease [K15581]
B1H20_23940: ABC transporter permease [K15581]
B1H20_23920: peptide ABC transporter permease [K15582]
B1H20_23945: peptide ABC transporter permease [K15582]
B1H20_23925: ABC transporter ATP-binding protein [K15583]
B1H20_23950: ABC transporter ATP-binding protein [K15583]
B1H20_23930: ABC transporter ATP-binding protein [K10823]
B1H20_23955: ABC transporter ATP-binding protein [K10823]
B1H20_02055: hypothetical protein [K02172]
B1H20_33115: class
B1H20_33125: serine hydrolase [K17836; EC 3.5.2.6]
B1H20_23545: penicillin-binding protein [K05366; EC 2.4.99.28, 3.4.16.4]
B1H20_10040: penicillin-binding protein 2 [K05515; EC 3.4.16.4]
B1H20_07345: cell division protein [K03587; EC 3.4.16.4]
